# One carbon pool by folate - Enterococcus dispar
KEGG pathway eds00670
Organism: Enterococcus dispar (Prokaryotes > Bacteria > Bacilli > Enterococcus)
Genes are placed on KEGG's reference pathway by orthology. The organism may not use every step.
Class: Metabolism > Metabolism of cofactors and vitamins

## C1-unit interconversion, prokaryotes (module M00140, complete in this genome)
1. Tetrahydrofolate <=> 5,10-Methylenetetrahydrofolate. 5,10-Methylenetetrahydrofolate + Glycine + H2O <=> Tetrahydrofolate + L-Serine (R00945, EC 2.1.2.1). Catalysed by glycine hydroxymethyltransferase: PML78_05430.
2. 5,10-Methylenetetrahydrofolate <=> 5,10-Methenyltetrahydrofolate. 5,10-Methylenetetrahydrofolate + NADP+ <=> 5,10-Methenyltetrahydrofolate + NADPH (R01220, EC 1.5.1.5). Catalysed by methylenetetrahydrofolate dehydrogenase (NADP+) / methenyltetrahydrofolate cyclohydrolase: PML78_03520.
3. 5,10-Methenyltetrahydrofolate <=> 10-Formyltetrahydrofolate. 5,10-Methenyltetrahydrofolate + H2O <=> 10-Formyltetrahydrofolate + H+ (R01655, EC 3.5.4.9). Catalysed by methylenetetrahydrofolate dehydrogenase (NADP+) / methenyltetrahydrofolate cyclohydrolase: PML78_03520.
4. 10-Formyltetrahydrofolate <=> Tetrahydrofolate. Tetrahydrofolate + Formate + ATP <=> ADP + Orthophosphate + 10-Formyltetrahydrofolate (R00943, EC 6.3.4.3). Catalysed by formate--tetrahydrofolate ligase: PML78_03020.

## Further reactions
* L-Methionine => S-Adenosyl-L-methionine. Orthophosphate + Diphosphate + S-Adenosyl-L-methionine <=> ATP + L-Methionine + H2O (R00177, EC 2.5.1.6). Catalysed by S-adenosylmethionine synthetase: metK (PML78_06320).
* 5,10-Methylenetetrahydrofolate <=> Dihydrofolate. dUMP + 5,10-Methylenetetrahydrofolate <=> Dihydrofolate + dTMP (R02101, EC 2.1.1.45). Catalysed by thymidylate synthase: PML78_02700.
* Dihydrofolate <=> Tetrahydrofolate. Tetrahydrofolate + NAD+ <=> Dihydrofolate + NADH + H+ (R00936, EC 1.5.1.3). Catalysed by dihydrofolate reductase: PML78_02695.
* Dihydrofolate <=> Tetrahydrofolate. Tetrahydrofolate + NADP+ <=> Dihydrofolate + NADPH + H+ (R00939, EC 1.5.1.3). Catalysed by dihydrofolate reductase: PML78_02695.
* Folinic acid => 5,10-Methenyltetrahydrofolate. ATP + Folinic acid + H+ <=> ADP + Orthophosphate + 5,10-Methenyltetrahydrofolate (R02301, EC 6.3.3.2). Catalysed by 5-formyltetrahydrofolate cyclo-ligase: PML78_02410.
* 5,10-Methenyltetrahydrofolate => Tetrahydrofolate. 5'-Phosphoribosylglycinamide + 5,10-Methenyltetrahydrofolate + H2O <=> 5'-Phosphoribosyl-N-formylglycinamide + Tetrahydrofolate (R04326, EC 2.1.2.2). Catalysed by phosphoribosylglycinamide formyltransferase 1: purN (PML78_00040).
* 10-Formyltetrahydrofolate <=> Tetrahydrofolate. 10-Formyltetrahydrofolate + 5'-Phosphoribosylglycinamide <=> Tetrahydrofolate + 5'-Phosphoribosyl-N-formylglycinamide (R04325, EC 2.1.2.2). Catalysed by phosphoribosylglycinamide formyltransferase 1: purN.
* 10-Formyltetrahydrofolate <=> Tetrahydrofolate. 10-Formyltetrahydrofolate + 1-(5'-Phosphoribosyl)-5-amino-4-imidazolecarboxamide <=> Tetrahydrofolate + 1-(5'-Phosphoribosyl)-5-formamido-4-imidazolecarboxamide (R04560, EC 2.1.2.3). Catalysed by phosphoribosylaminoimidazolecarboxamide formyltransferase / IMP cyclohydrolase: purH (PML78_00045).
* Folate => Tetrahydrofolate. Tetrahydrofolate + 2 NAD+ <=> Folate + 2 NADH + 2 H+ (R00937, EC 1.5.1.3). Catalysed by dihydrofolate reductase: PML78_02695.
* Folate => Tetrahydrofolate. Tetrahydrofolate + 2 NADP+ <=> Folate + 2 NADPH + 2 H+ (R00940, EC 1.5.1.3). Catalysed by dihydrofolate reductase: PML78_02695.
* Folate <=> Dihydrofolate. Dihydrofolate + NAD+ <=> Folate + NADH + H+ (R02235, EC 1.5.1.3). Catalysed by dihydrofolate reductase: PML78_02695.
* Folate <=> Dihydrofolate. Dihydrofolate + NADP+ <=> Folate + NADPH + H+ (R02236, EC 1.5.1.3). Catalysed by dihydrofolate reductase: PML78_02695.

## Other genes on the map
* lpdA (PML78_00095): dihydrolipoyl dehydrogenase [K00382; EC 1.8.1.4]
* PML78_05390: glycine cleavage system protein H [K02437]

## Modules complete in this genome
* C1-unit interconversion, prokaryotes (M00140)
